Organism: Vibrio maritimus. Proteins placed by automatic annotation (unreviewed entries).

Sub-pathway: D-glycero-alpha-D-manno-heptose 7-phosphate and D-glycero-beta-D-manno-heptose 7-phosphate from sedoheptulose 7-phosphate
Step 1 of 1: D-sedoheptulose-7-phosphate isomerase (EC 5.3.1.28). Genes: gmhA (JCM19235_1167, A0A090RX00), gmhA (JCM19240_6424, A0A090TPA1), gmhA (JCM19240_1866, A0A090U044)
  2 D-sedoheptulose 7-phosphate = D-glycero-alpha-D-manno-heptose 7-phosphate + D-glycero-beta-D-manno-heptose 7-phosphate [RHEA:27489]

Pathway: D-glycero-D-manno-heptose 7-phosphate biosynthesis (carbohydrate biosynthesis) in Vibrio maritimus.
